Organism: Candidatus Accumulibacter adjunctus. Proteins placed by automatic annotation (unreviewed entries).

Sub-pathway: glutathione from L-cysteine and L-glutamate
Step 2 of 2: glutathione synthase (EC 6.3.2.3). Genes: gshB (AW08_02153, A0A011MC54)
  gamma-L-glutamyl-L-cysteine + glycine + ATP = glutathione + ADP + phosphate + H(+) [RHEA:13557]

Pathway: glutathione biosynthesis (sulfur metabolism) in Candidatus Accumulibacter adjunctus.
